# Nutrient uptake > metal homeostasis > iron > chelation-based strategy uptake > iron-mobilizing coumarin biosynthesis > feruloyl-CoA 6-hydroxylase

Organism: Davidia involucrata
Source: MapMan bin assignment (PLAZA 5.0)

Genes assigned to this bin (2):
- Dinv13446
- Dinv23882

Identifier: 25.4.2.2.3.1
Parent bin: Nutrient uptake > metal homeostasis > iron > chelation-based strategy uptake > iron-mobilizing coumarin biosynthesis
